A KEGG organism pathway
Organism: Lagenorhynchus albirostris (white-beaked dolphin) (Eukaryotes > Animals > Mammals > Artiodactyla)
Genes are placed on KEGG's reference pathway by orthology. The organism may not use every step.

Interactions and regulation (reference wiring, genes placed by orthology):
Key: -> activation, -| inhibition, => induced expression, =| repressed expression, --- binding, -+- dissociation, ..> indirect effect, -/- lost interaction, ... state change.
AKT3/AKT2/AKT1 -> PDE3B
PDE3B -| 3',5'-Cyclic AMP
3',5'-Cyclic AMP -> PRKACB/PRKACA
PRKACB/PRKACA -> CREB1 group (CREB1, ATF2, ATF4, CREB3L4, CREB3L3, CREB3, CREB3L2, CREB3L1, CREB5); ITPR1/ITPR2/ITPR3; PFKFB1; the complex of PHKB group (PHKB, PHKA1, PHKA2, PHKG2, PHKG1, 132518000 [PHKA_B]) + CALM3 group (CALM3, CALML6, CALM2, CALM1, 132525873 [CALM], 132527838 [CALM], 132528763 [CALM]) (phosphorylation)
PRKACB/PRKACA -| SIK2; GYS1/GYS2; PKM (phosphorylation)
PRKACB/PRKACA -> PPP4R3A group (PPP4R3A, PPP4R3B, PPP4C, 132508228 [SMEK], 132513670 [SMEK]); PRKAA2 group (PRKAA2, PRKAA1, PRKAB1, PRKAB2, PRKAG3, PRKAG2, PRKAG1) (indirect effect)
CREB1 group ... CREB1 group
PPP4R3A group -| CRTC2 (dephosphorylation)
CRTC2 ... CRTC2
SIK2 -| CRTC2 (phosphorylation)
PRKAA2 group -| ACACA/ACACB (phosphorylation)
the complex of PHKB group + CALM3 group -> PYGB/PYGL/PYGM (phosphorylation)
the complex of CREB1 group + CRTC2 + CREBBP/EP300 => PPARGC1A; SIK1; G6PC3/G6PC1/G6PC2; PCK1/PCK2; CPT1A/CPT1B/CPT1C
PPARGC1A ... PPARGC1A
SIK1 -| CRTC2 (phosphorylation)
GCG -> GCGR
GCGR -> GNAS/132505630 [GNAS]; GNAQ
GNAQ -> PLCB4 group (PLCB4, PLCB1, PLCB2, PLCB3)
PLCB4 group -> D-myo-Inositol 1,4,5-trisphosphate
D-myo-Inositol 1,4,5-trisphosphate -> ITPR1/ITPR2/ITPR3
GNAS/132505630 [GNAS] -> ADCY2
ADCY2 -> 3',5'-Cyclic AMP
Calcium cation -> CAMK2G group (CAMK2G, CAMK2A, CAMK2D, CAMK2B); PPP3CB group (PPP3CB, PPP3CA, PPP3CC, PPP3R2, PPP3R1)
PPP3CB group -> CRTC2 (dephosphorylation)
CAMK2G group -> FOXO1 (phosphorylation, indirect effect)
FOXO1 ... FOXO1
the complex of PPARGC1A + PPARA => G6PC3/G6PC1/G6PC2; PCK1/PCK2; CPT1A/CPT1B/CPT1C
the complex of PPARGC1A + FOXO1 => G6PC3/G6PC1/G6PC2; PCK1/PCK2; CPT1A/CPT1B/CPT1C
Malonyl-CoA -| CPT1A/CPT1B/CPT1C
PRMT1 -> FOXO1
beta-D-Fructose 2,6-bisphosphate -> PFKL/PFKP/PFKM
beta-D-Fructose 2,6-bisphosphate -| FBP2/FBP1

Genes:
132525951: LOW QUALITY PROTEIN: L-lactate dehydrogenase C chain-like [K00016; EC 1.1.1.27]
132525952: L-lactate dehydrogenase A chain [K00016; EC 1.1.1.27]
132513855: pyruvate dehydrogenase E1 component subunit alpha [K00161; EC 1.2.4.1]
PDHA1 (132513856): pyruvate dehydrogenase E1 component subunit alpha [K00161; EC 1.2.4.1]
PDHA2 (132519185): pyruvate dehydrogenase E1 component subunit alpha [K00161; EC 1.2.4.1]
PDHB (132526884): pyruvate dehydrogenase E1 component subunit beta [K00162; EC 1.2.4.1]
PYGB (132504761): glycogen phosphorylase [K00688; EC 2.4.1.1]
PYGL (132516293): glycogen phosphorylase [K00688; EC 2.4.1.1]
PYGM (132525677): glycogen phosphorylase [K00688; EC 2.4.1.1]
GYS1 (132510411): glycogen synthase [K00693; EC 2.4.1.11]
GYS2 (132529082): glycogen synthase [K00693; EC 2.4.1.11]
PFKL (132521376): (RefSeq) ATP-dependent 6-phosphofructokinase, liver type isoform X1 [K00850; EC 2.7.1.11]
PFKP (132524449): (RefSeq) ATP-dependent 6-phosphofructokinase, platelet type [K00850; EC 2.7.1.11]
PFKM (132529635): (RefSeq) ATP-dependent 6-phosphofructokinase, muscle type [K00850; EC 2.7.1.11]
PHKG2 (132505362): phosphorylase kinase gamma subunit [K00871; EC 2.7.11.19]
PHKG1 (132505993): phosphorylase kinase gamma subunit [K00871; EC 2.7.11.19]
PKM (132522802): pyruvate kinase [K00873; EC 2.7.1.40]
G6PC3 (132510849): glucose-6-phosphatase [K01084; EC 3.1.3.9]
G6PC1 (132512044): glucose-6-phosphatase [K01084; EC 3.1.3.9]
G6PC2 (132521787): glucose-6-phosphatase [K01084; EC 3.1.3.9]
PCK1 (132505724): phosphoenolpyruvate carboxykinase (GTP) [K01596; EC 4.1.1.32]
PCK2 (132517590): phosphoenolpyruvate carboxykinase (GTP) [K01596; EC 4.1.1.32]
PGAM1 (132506798): 2,3-bisphosphoglycerate-dependent phosphoglycerate mutase [K01834; EC 5.4.2.11]
PGAM2 (132524895): 2,3-bisphosphoglycerate-dependent phosphoglycerate mutase [K01834; EC 5.4.2.11]
ACACB (132532397): acetyl-CoA carboxylase / biotin carboxylase 2 [K01946; EC 6.4.1.2, 6.3.4.14, 2.1.3.15]
CALM3 (132509451): (RefSeq) calmodulin-3 [K02183]
CALML6 (132515323): (RefSeq) calmodulin-like protein 6 isoform X1 [K02183]
132525873: calmodulin-like [K02183]
132527838: calmodulin-1-like [K02183]
132528763: LOW QUALITY PROTEIN: calmodulin-like protein 3 [K02183]
CALM2 (132531173): (RefSeq) calmodulin-2 [K02183]
CALM1 (132532279): (RefSeq) calmodulin-1 [K02183]
FBP2 (132523769): fructose-1,6-bisphosphatase I [K03841; EC 3.1.3.11]
FBP1 (132523771): fructose-1,6-bisphosphatase I [K03841; EC 3.1.3.11]
PRKACB (132514668): protein kinase A [K04345; EC 2.7.11.11]
PRKACA (132517583): protein kinase A [K04345; EC 2.7.11.11]
PPP3CB (132506700): (RefSeq) serine/threonine-protein phosphatase 2B catalytic subunit beta isoform isoform X1 [K04348; EC 3.1.3.16]
PPP3CA (132519669): (RefSeq) protein phosphatase 3 catalytic subunit alpha isoform X1 [K04348; EC 3.1.3.16]
PPP3CC (132523855): (RefSeq) serine/threonine-protein phosphatase 2B catalytic subunit gamma isoform isoform X1 [K04348; EC 3.1.3.16]
ATF4 (132529576): cyclic AMP-dependent transcription factor ATF-4 [K04374]
ATF2 (132522285): cyclic AMP-dependent transcription factor ATF-2 [K04450]
AKT3 (132508501): RAC serine/threonine-protein kinase [K04456; EC 2.7.11.1]
AKT2 (132510312): RAC serine/threonine-protein kinase [K04456; EC 2.7.11.1]
AKT1 (132520052): RAC serine/threonine-protein kinase [K04456; EC 2.7.11.1]
CREBBP (132506391): E1A/CREB-binding protein [K04498; EC 2.3.1.48]
EP300 (132528630): E1A/CREB-binding protein [K04498; EC 2.3.1.48]
CAMK2G (132507250): calcium/calmodulin-dependent protein kinase (CaM kinase) II [K04515; EC 2.7.11.17]
CAMK2A (132517212): calcium/calmodulin-dependent protein kinase (CaM kinase) II [K04515; EC 2.7.11.17]
CAMK2D (132519993): calcium/calmodulin-dependent protein kinase (CaM kinase) II [K04515; EC 2.7.11.17]
CAMK2B (132524869): calcium/calmodulin-dependent protein kinase (CaM kinase) II [K04515; EC 2.7.11.17]
GCGR (132511171): glucagon receptor [K04583]
132505630: guanine nucleotide-binding protein G(s) subunit alpha [K04632]
GNAS (132506025): guanine nucleotide-binding protein G(s) subunit alpha [K04632]
GNAQ (132523574): guanine nucleotide-binding protein G(q) subunit alpha [K04634]
ITPR1 (132526831): (RefSeq) inositol 1,4,5-trisphosphate receptor type 1 [K04958]
ITPR2 (132529762): inositol 1,4,5-triphosphate receptor type 2 [K04959]
ITPR3 (132527248): (RefSeq) inositol 1,4,5-trisphosphate receptor type 3 isoform X1 [K04960]
GCG (132521807): glucagon [K05259]
PLCB4 (132504838): phosphatidylinositol phospholipase C, beta [K05858; EC 3.1.4.11]
PLCB1 (132505000): phosphatidylinositol phospholipase C, beta [K05858; EC 3.1.4.11]
PLCB2 (132519210): phosphatidylinositol phospholipase C, beta [K05858; EC 3.1.4.11]
PLCB3 (132525685): phosphatidylinositol phospholipase C, beta [K05858; EC 3.1.4.11]
CREB1 (132522135): cyclic AMP-responsive element-binding protein 1 [K05870]
PPP3R2 (132523081): (RefSeq) LOW QUALITY PROTEIN: calcineurin subunit B type 2 [K06268]
PPP3R1 (132531951): (RefSeq) calcineurin subunit B type 1 [K06268]
PHKB (132510443): phosphorylase kinase alpha/beta subunit [K07190]
PHKA1 (132512899): phosphorylase kinase alpha/beta subunit [K07190]
PHKA2 (132513001): phosphorylase kinase alpha/beta subunit [K07190]
132518000: phosphorylase kinase alpha/beta subunit [K07190]
PRKAA2 (132514743): 5'-AMP-activated protein kinase, catalytic alpha subunit [K07198; EC 2.7.11.31]
PRKAA1 (132518866): 5'-AMP-activated protein kinase, catalytic alpha subunit [K07198; EC 2.7.11.31]
PRKAB1 (132504320): 5'-AMP-activated protein kinase, regulatory beta subunit [K07199]
PRKAB2 (132514454): 5'-AMP-activated protein kinase, regulatory beta subunit [K07199]
PRKAG3 (132522089): 5'-AMP-activated protein kinase, regulatory gamma subunit [K07200]
PRKAG2 (132524442): 5'-AMP-activated protein kinase, regulatory gamma subunit [K07200]
PRKAG1 (132529613): 5'-AMP-activated protein kinase, regulatory gamma subunit [K07200]
FOXO1 (132508668): forkhead box protein O1 [K07201]
PPARGC1A (132519924): alpha peroxisome proliferator-activated receptor gamma coactivator 1-alpha [K07202]
PPARA (132529889): peroxisome proliferator-activated receptor alpha [K07294]
SLC2A1 (132514868): MFS transporter, SP family, solute carrier family 2 (facilitated glucose transporter), member 1 [K07299]
SLC2A2 (132520479): MFS transporter, SP family, solute carrier family 2 (facilitated glucose transporter), member 2 [K07593]
ADCY2 (132518802): adenylate cyclase 2 [K08042; EC 4.6.1.1]
CPT1A (132525547): carnitine O-palmitoyltransferase 1, liver isoform [K08765; EC 2.3.1.21]
CREB5 (132524672): cyclic AMP-responsive element-binding protein 5 [K09047]
CREB3L4 (132513521): cyclic AMP-responsive element-binding protein 3 [K09048]
CREB3L3 (132517751): cyclic AMP-responsive element-binding protein 3 [K09048]
CREB3 (132523542): cyclic AMP-responsive element-binding protein 3 [K09048]
CREB3L2 (132524536): cyclic AMP-responsive element-binding protein 3 [K09048]
CREB3L1 (132525177): cyclic AMP-responsive element-binding protein 3 [K09048]
ACACA (132511872): acetyl-CoA carboxylase / biotin carboxylase 1 [K11262; EC 6.4.1.2, 6.3.4.14, 2.1.3.15]
SIRT1 (132507386): NAD-dependent protein deacetylase sirtuin 1 [K11411; EC 2.3.1.286]
PRMT1 (132510033): type I protein arginine methyltransferase [K11434; EC 2.1.1.319]
GCK (132524865): glucokinase [K12407; EC 2.7.1.2]
PDE3B (132525247): cGMP-inhibited 3',5'-cyclic phosphodiesterase B [K13296; EC 3.1.4.17]
PPP4C (132505554): (RefSeq) serine/threonine-protein phosphatase 4 catalytic subunit isoform X1 [K15423; EC 3.1.3.16]
SIK2 (132526294): serine/threonine-protein kinase SIK2 [K16311; EC 2.7.11.1]
CRTC2 (132513603): CREB-regulated transcription coactivator 2 [K16333]
132508228: serine/threonine-protein phosphatase 4 regulatory subunit 3A [K17491]
132513670: serine/threonine-protein phosphatase 4 regulatory subunit 3B-like [K17491]
PPP4R3A (132531622): (RefSeq) serine/threonine-protein phosphatase 4 regulatory subunit 3A [K17491]
PPP4R3B (132531979): (RefSeq) serine/threonine-protein phosphatase 4 regulatory subunit 3B isoform X1 [K17491]
SIK1 (132521365): serine/threonine-protein kinase SIK1 [K19008; EC 2.7.11.1]
PFKFB1 (132513936): 6-phosphofructo-2-kinase / fructose-2,6-biphosphatase 1 [K19028; EC 2.7.1.105, 3.1.3.46]
CPT1B (132529720): carnitine O-palmitoyltransferase 1, muscle isoform [K19523; EC 2.3.1.21]
CPT1C (132510031): carnitine O-palmitoyltransferase 1, brain isoform [K19524; EC 2.3.1.21]

This pathway is Glucagon signaling pathway - Lagenorhynchus albirostris (white-beaked dolphin).
KEGG pathway lalb04922
Class: Organismal Systems > Endocrine system
